Serine biosynthesis in Entomomonas asaccharolytica F2A

Genome GCF_016653615.1 (Gammaproteobacteria); 4 of 4 orthologous groups present.

- SerA, Phosphoglycerate dehydrogenase (COG0111; EC 1.1.1.95): JHT90_RS11000 (WP_201090913.1, 312 aa), JHT90_RS14295 (WP_201092247.1, 409 aa)
- SerC, Phosphoserine aminotransferase (COG1932; EC 2.6.1.52): JHT90_RS01435 (WP_201093206.1, 361 aa)
- SerB, Phosphoserine phosphatase (COG0560; EC 3.1.3.3): JHT90_RS01255 (WP_201093129.1, 406 aa), JHT90_RS07040 (WP_201095528.1, 199 aa), JHT90_RS09715 (WP_201090582.1, 205 aa), JHT90_RS11150 (WP_201090962.1, 218 aa), JHT90_RS13840 (WP_236253970.1, 436 aa)
- GlyA, Glycine/serine hydroxymethyltransferase (COG0112; EC 2.1.2.1): JHT90_RS08845 (WP_201090420.1, 417 aa)
